A KEGG organism pathway
Organism: Nestor notabilis (Kea) (Eukaryotes > Animals > Birds > Psittaciformes)
Projected from a reference pathway through KEGG orthologs, so not all of it need apply to this organism.

Reaction sequence 1
1) L-Glutamate => gamma-L-Glutamyl-L-cysteine. ATP + L-Glutamate + L-Cysteine <=> ADP + Orthophosphate + gamma-L-Glutamyl-L-cysteine (R00894, EC 6.3.2.2). Catalysed by glutamate---cysteine ligase catalytic subunit: GCLC (104412421); glutamate---cysteine ligase regulatory subunit: GCLM (104400178).
2) gamma-L-Glutamyl-L-cysteine => Glutathione. ATP + gamma-L-Glutamyl-L-cysteine + Glycine <=> ADP + Orthophosphate + Glutathione (R00497, EC 6.3.2.3). Catalysed by glutathione synthase: GSS (104399351).

Further reactions
- gamma-L-Glutamyl-L-cysteine => L-Cysteine + 5-Oxoproline. gamma-L-Glutamyl-L-cysteine <=> 5-Oxoproline + L-Cysteine (R02743, EC 4.3.2.9). Catalysed by gamma-glutamylcyclotransferase: GGCT (104400860).
- NADPH + Glutathione disulfide => NADP+ + Glutathione. 2 Glutathione + NADP+ <=> Glutathione disulfide + NADPH + H+ (R00115, EC 1.8.1.7). Catalysed by glutathione reductase (NADPH): GSR (104410795).
- Glutathione => Glutathione disulfide. Hydrogen peroxide + 2 Glutathione <=> Glutathione disulfide + 2 H2O (R00274, EC 1.11.1.9). Catalysed by glutathione peroxidase: GPX8 (104402544), GPX7 (104403650), 104406088, GPX2 (104407212), GPX3 (104410024).
- Glutathione => Cys-Gly + L-Glutamate. Glutathione + H2O <=> Cys-Gly + L-Glutamate (R00494, EC 3.4.19.13). Catalysed by gamma-glutamyltranspeptidase / glutathione hydrolase: GGT7 (104411524); gamma-glutamyltranspeptidase / glutathione hydrolase / leukotriene-C4 hydrolase: GGT1 (104399388), GGT5 (104399597).
- Cys-Gly => Glycine + L-Cysteine. Cys-Gly + H2O <=> L-Cysteine + Glycine (R00899, EC 3.4.11.1). Catalysed by cytosol aminopeptidase: LAP3 (104406683).
- Glutathione + L-Amino acid => (5-L-Glutamyl)-L-amino acid + Cys-Gly. Glutathione + L-Amino acid <=> Cys-Gly + (5-L-Glutamyl)-L-amino acid (R01262, EC 2.3.2.2). Catalysed by gamma-glutamyltranspeptidase / glutathione hydrolase: GGT7; gamma-glutamyltranspeptidase / glutathione hydrolase / leukotriene-C4 hydrolase: GGT1, GGT5.
- (5-L-Glutamyl)-L-amino acid <=> 5-Oxoproline + L-Amino acid (R03749, EC 4.3.2.9). Catalysed by gamma-glutamylcyclotransferase: GGCT.
- Glutathione => Glutathione disulfide. Insulin + 2 Glutathione <=> Reduced insulin + Glutathione disulfide (R02824, EC 1.8.4.2). Catalysed by protein-disulfide reductase (glutathione): TXNDC12 (104400745).
- RX + Glutathione => R-S-Glutathione. RX + Glutathione <=> Halide + R-S-Glutathione (R03522, EC 2.5.1.18). Catalysed by glutathione S-transferase: 104400303, 104400399, 104400524, MGST3 (104402408), 104403006, MGST1 (104405130), 104405206, 104405207, 104405977, MGST2 (104409316), 104412626; prostaglandin-H2 D-isomerase / glutathione transferase: HPGDS (104403588); glutathione S-transferase kappa 1: GSTK1 (104399746); glutathione transferase: LANCL1 (104405408).
- R-S-Glutathione => R-S-Cysteinylglycine + L-Glutamate. R-S-Glutathione + H2O <=> R-S-Cysteinylglycine + L-Glutamate (R03916, EC 2.3.2.2). Catalysed by gamma-glutamyltranspeptidase / glutathione hydrolase: GGT7; gamma-glutamyltranspeptidase / glutathione hydrolase / leukotriene-C4 hydrolase: GGT1, GGT5.
- R-S-Cysteinylglycine => S-Substituted L-cysteine + Glycine. R-S-Cysteinylglycine + H2O <=> S-Substituted L-cysteine + Glycine (R04951, EC 3.4.11.1). Catalysed by cytosol aminopeptidase: LAP3.
- Glutathione => Glutathione disulfide. Protein dithiol + Glutathione disulfide <=> Protein disulfide + 2 Glutathione (R03915, EC 1.8.4.2). Catalysed by protein-disulfide reductase (glutathione): TXNDC12.
- Glutathione <=> Cys-Gly + 5-Oxoproline (R11861, EC 4.3.2.7). Catalysed by glutathione-specific gamma-glutamylcyclotransferase: CHAC2 (104404683), CHAC1 (104413804).
- Glutathione => Glutathione disulfide. 2 Glutathione + ROOH <=> Glutathione disulfide + H2O + ROH (R12578, EC 1.11.1.27). Catalysed by peroxiredoxin 6: PRDX6 (104402936).
- Spermidine => Spermine. S-Adenosylmethioninamine + Spermidine <=> 5'-Methylthioadenosine + Spermine (R02869, EC 2.5.1.22). Catalysed by spermine synthase: SMS (104412406).
- Tryparedoxin => Tryparedoxin disulfide. 2'-Deoxyribonucleoside diphosphate + Tryparedoxin disulfide + H2O <=> Ribonucleoside diphosphate + Tryparedoxin (R08363, EC 1.17.4.1). Catalysed by ribonucleoside-diphosphate reductase subunit M1: RRM1 (104411606); ribonucleoside-diphosphate reductase subunit M2: 104404452, 104412531.
- Trypanothione => Trypanothione disulfide. 2'-Deoxyribonucleoside diphosphate + Trypanothione disulfide + H2O <=> Ribonucleoside diphosphate + Trypanothione (R08364, EC 1.17.4.1). Catalysed by ribonucleoside-diphosphate reductase subunit M1: RRM1; ribonucleoside-diphosphate reductase subunit M2: 104404452, 104412531.
- NADP+ => NADPH. Isocitrate + NADP+ <=> 2-Oxoglutarate + CO2 + NADPH + H+ (R00267, EC 1.1.1.42). Catalysed by isocitrate dehydrogenase: IDH1 (104404569).
- NADP+ => NADPH. 6-Phospho-D-gluconate + NADP+ <=> D-Ribulose 5-phosphate + CO2 + NADPH + H+ (R01528, EC 1.1.1.44). Catalysed by 6-phosphogluconate dehydrogenase: PGD (104399750).
- L-Ornithine => Putrescine. L-Ornithine <=> Putrescine + CO2 (R00670, EC 4.1.1.17). Catalysed by ornithine decarboxylase: ODC1 (104402419).
- Putrescine => Spermidine. S-Adenosylmethioninamine + Putrescine <=> 5'-Methylthioadenosine + Spermidine (R01920, EC 2.5.1.16). Catalysed by spermidine synthase: SRM (104400492).
- Cadaverine => Aminopropylcadaverine. S-Adenosylmethioninamine + Cadaverine <=> 5'-Methylthioadenosine + Aminopropylcadaverine (R08359, EC 2.5.1.16). Catalysed by spermidine synthase: SRM.

This pathway is Glutathione metabolism - Nestor notabilis (Kea).
KEGG pathway nnt00480
Class: Metabolism > Metabolism of other amino acids

Modules complete in this genome
- Glutathione biosynthesis, glutamate => glutathione (M00118)
